Pathway: Glycosaminoglycan biosynthesis - chondroitin sulfate / dermatan sulfate - Nomascus leucogenys (northern white-cheeked gibbon)
KEGG pathway nle00532
Organism: Nomascus leucogenys (northern white-cheeked gibbon) (Eukaryotes > Animals > Mammals > Primates)
The steps and any description are KEGG's general ones. This genome's genes are matched to them by orthology.
Class: Metabolism > Glycan biosynthesis and metabolism

Glycosaminoglycan biosynthesis, linkage tetrasaccharide (module M00057, complete in this genome):
1. [Protein]-L-serine => (Xyl)1 (Ser)1. UDP-D-xylose + [Protein]-L-serine <=> UDP + G00154 (R05925, EC 2.4.2.26). Catalysed by protein xylosyltransferase: XYLT1 (100596549), XYLT2 (100600245).
2. (Xyl)1 (Ser)1 => (Gal)1 (Xyl)1 (Ser)1. UDP-D-galactose + G00154 <=> UDP + G00155 (R05926, EC 2.4.1.133). Catalysed by xylosylprotein 4-beta-galactosyltransferase: B4GALT7 (100593744).
3. (Gal)1 (Xyl)1 (Ser)1 => (Gal)2 (Xyl)1 (Ser)1. UDP-D-galactose + G00155 <=> UDP + G00156 (R05927, EC 2.4.1.134). Catalysed by galactosylxylosylprotein 3-beta-galactosyltransferase: B3GALT6 (115833053).
4. (Gal)2 (Xyl)1 (Ser)1 => (Gal)2 (GlcA)1 (Xyl)1 (Ser)1. UDP-D-glucuronate + G00156 <=> UDP + G00157 (R05928, EC 2.4.1.135). Catalysed by galactosylgalactosylxylosylprotein 3-beta-glucuronosyltransferase 3: B3GAT3 (100592146).

Glycosaminoglycan biosynthesis, chondroitin sulfate backbone (module M00058, complete in this genome):
1. (Gal)2 (GlcA)1 (Xyl)1 (Ser)1 => (Gal)2 (GalNAc)1 (GlcA)1 (Xyl)1 (Ser)1. UDP-N-acetyl-D-galactosamine + G00157 <=> UDP + G00158 (R05929, EC 2.4.1.174). Catalysed by chondroitin sulfate N-acetylgalactosaminyltransferase 1/2: CSGALNACT1 (100583001), CSGALNACT2 (100602432).
2. (Gal)2 (GalNAc)1 (GlcA)1 (Xyl)1 (Ser)1 => (Gal)2 (GalNAc)1 (GlcA)2 (Xyl)1 (Ser)1. UDP-D-glucuronate + G00158 <=> UDP + G00159 (R05931, EC 2.4.1.226). Catalysed by chondroitin polymerizing factor: CHPF (100589763); chondroitin polymerizing factor 2: CHPF2 (100600610); chondroitin sulfate synthase: CHSY3 (100588681), 100602507, CHSY1 (115835548).
3. (Gal)2 (GalNAc)1 (GlcA)2 (Xyl)1 (Ser)1 => (Gal)2 (GalNAc)2 (GlcA)2 (Xyl)1 (Ser)1. UDP-N-acetyl-D-galactosamine + G00159 <=> UDP + G00160 (R05932, EC 2.4.1.175). Catalysed by chondroitin polymerizing factor: CHPF; chondroitin sulfate synthase: CHSY3, 100602507, CHSY1.

Further reactions:
- Chondroitin <=> Dermatan (R04104, EC 5.1.3.19). Catalysed by chondroitin-glucuronate 5-epimerase: DSE (100594165), DSEL (100606659).

Other genes on the map:
- CHST11 (100602866): carbohydrate sulfotransferase 11 isoform X2 [K01017; EC 2.8.2.5]
- CHST3 (100594042): carbohydrate sulfotransferase 3 [K01020; EC 2.8.2.17]
- UST (100597036): uronyl 2-sulfotransferase isoform X1 [K03193; EC 2.8.2.-]
- CHST12 (100589808): carbohydrate sulfotransferase 12 [K04742; EC 2.8.2.5]
- CHST7 (100596547): carbohydrate sulfotransferase 7 [K04743; EC 2.8.2.17]
- CHST13 (100594174): carbohydrate sulfotransferase 13 [K07779; EC 2.8.2.5]
- CHST14 (100582723): carbohydrate sulfotransferase 14 [K08105; EC 2.8.2.35]
- CHST15 (100593528): carbohydrate sulfotransferase 15 [K08106; EC 2.8.2.33]

Modules complete in this genome:
- Glycosaminoglycan biosynthesis, linkage tetrasaccharide (M00057)
- Glycosaminoglycan biosynthesis, chondroitin sulfate backbone (M00058)
